A KEGG organism pathway
Organism: Blastochloris viridis (Prokaryotes > Bacteria > Alphaproteobacteria > Blastochloris)
Genes are placed on KEGG's reference pathway by orthology. The organism may not use every step.

[Reaction sequence 1]
1) L-Glutamate => L-Glutamyl 5-phosphate. ATP + L-Glutamate <=> ADP + L-Glutamyl 5-phosphate (R00239, EC 2.7.2.11). Catalysed by glutamate 5-kinase: BVIR_65.
2) L-Glutamyl 5-phosphate => L-Glutamate 5-semialdehyde. L-Glutamate 5-semialdehyde + Orthophosphate + NADP+ <=> L-Glutamyl 5-phosphate + NADPH + H+ (R03313, EC 1.2.1.41). Catalysed by glutamate-5-semialdehyde dehydrogenase: BVIR_63.
3) L-Glutamate 5-semialdehyde <=> (S)-1-Pyrroline-5-carboxylate. L-Glutamate 5-semialdehyde <=> (S)-1-Pyrroline-5-carboxylate + H2O (R03314). Non-enzymatic.
4) (S)-1-Pyrroline-5-carboxylate <=> L-Proline. L-Proline + NADP+ <=> (S)-1-Pyrroline-5-carboxylate + NADPH + H+ (R01251, EC 1.5.1.2). Catalysed by pyrroline-5-carboxylate reductase: BVIR_2444.

[Reaction sequence 2]
1) L-Proline => (S)-1-Pyrroline-5-carboxylate. L-Proline + Quinone <=> (S)-1-Pyrroline-5-carboxylate + Hydroquinone (R01253, EC 1.5.5.2). Catalysed by RHH-type transcriptional regulator, proline utilization regulon repressor / proline dehydrogenase / delta 1-pyrroline-5-carboxylate dehydrogenase: BVIR_1444.
2) (S)-1-Pyrroline-5-carboxylate <=> L-Glutamate 5-semialdehyde. L-Glutamate 5-semialdehyde <=> (S)-1-Pyrroline-5-carboxylate + H2O (R03314). Non-enzymatic.
3) L-Glutamate 5-semialdehyde => L-Glutamate. L-Glutamate 5-semialdehyde + NADP+ + H2O <=> L-Glutamate + NADPH + H+ (R13148, EC 1.2.1.88). Catalysed by RHH-type transcriptional regulator, proline utilization regulon repressor / proline dehydrogenase / delta 1-pyrroline-5-carboxylate dehydrogenase: BVIR_1444.

[Further reactions]
Agmatine => Putrescine. Agmatine + H2O <=> Putrescine + Urea (R01157, EC 3.5.3.11). Catalysed by agmatinase: BVIR_1768.
gamma-L-Glutamylputrescine => gamma-Glutamyl-gamma-aminobutyraldehyde. gamma-L-Glutamylputrescine + H2O + Oxygen <=> gamma-Glutamyl-gamma-aminobutyraldehyde + Ammonia + Hydrogen peroxide (R07415, EC 1.4.3.-). Catalysed by gamma-glutamylputrescine oxidase: BVIR_984.
(S)-1-Pyrroline-5-carboxylate <=> L-Proline. L-Proline + NAD+ <=> (S)-1-Pyrroline-5-carboxylate + NADH + H+ (R01248, EC 1.5.1.2). Catalysed by pyrroline-5-carboxylate reductase: BVIR_2444.
L-Ornithine => Putrescine. L-Ornithine <=> Putrescine + CO2 (R00670, EC 4.1.1.17). Catalysed by ornithine decarboxylase: BVIR_714, BVIR_767.
4-Guanidinobutanamide => 4-Guanidinobutanoate. 4-Guanidinobutanamide + H2O <=> 4-Guanidinobutanoate + Ammonia (R03180, EC 3.5.1.4). Catalysed by amidase: BVIR_1900.
Creatinine <=> Creatine. Creatinine + H2O <=> Creatine (R01884, EC 3.5.2.10). Catalysed by creatinine amidohydrolase: BVIR_448.
L-Glutamate 5-semialdehyde => L-Glutamate. L-Glutamate 5-semialdehyde + NAD+ + H2O <=> L-Glutamate + NADH + H+ (R00245, EC 1.2.1.88). Catalysed by RHH-type transcriptional regulator, proline utilization regulon repressor / proline dehydrogenase / delta 1-pyrroline-5-carboxylate dehydrogenase: BVIR_1444.
(S)-1-Pyrroline-5-carboxylate => L-Glutamate. (S)-1-Pyrroline-5-carboxylate + NAD+ + 2 H2O <=> L-Glutamate + NADH + H+ (R00707, EC 1.2.1.88). Catalysed by RHH-type transcriptional regulator, proline utilization regulon repressor / proline dehydrogenase / delta 1-pyrroline-5-carboxylate dehydrogenase: BVIR_1444.
L-1-Pyrroline-3-hydroxy-5-carboxylate => Hydroxyproline. Hydroxyproline + NAD+ <=> L-1-Pyrroline-3-hydroxy-5-carboxylate + NADH + H+ (R03291, EC 1.5.1.2). Catalysed by pyrroline-5-carboxylate reductase: BVIR_2444.
L-1-Pyrroline-3-hydroxy-5-carboxylate => Hydroxyproline. Hydroxyproline + NADP+ <=> L-1-Pyrroline-3-hydroxy-5-carboxylate + NADPH + H+ (R03293, EC 1.5.1.2). Catalysed by pyrroline-5-carboxylate reductase: BVIR_2444.
L-4-Hydroxyglutamate semialdehyde => L-erythro-4-Hydroxyglutamate. L-erythro-4-Hydroxyglutamate + NADH + H+ <=> L-4-Hydroxyglutamate semialdehyde + NAD+ + H2O (R05051, EC 1.2.1.88). Catalysed by RHH-type transcriptional regulator, proline utilization regulon repressor / proline dehydrogenase / delta 1-pyrroline-5-carboxylate dehydrogenase: BVIR_1444.
L-erythro-4-Hydroxyglutamate => (4R)-4-Hydroxy-2-oxoglutarate. L-erythro-4-Hydroxyglutamate + 2-Oxoglutarate <=> (4R)-4-Hydroxy-2-oxoglutarate + L-Glutamate (R05052, EC 2.6.1.1). Catalysed by aspartate aminotransferase: BVIR_862.
L-erythro-4-Hydroxyglutamate => (4R)-4-Hydroxy-2-oxoglutarate. D-Aspartate + (4R)-4-Hydroxy-2-oxoglutarate <=> Oxaloacetate + L-erythro-4-Hydroxyglutamate (R05053, EC 2.6.1.21). Catalysed by D-alanine transaminase: BVIR_1914.
L-1-Pyrroline-3-hydroxy-5-carboxylate => L-erythro-4-Hydroxyglutamate. L-1-Pyrroline-3-hydroxy-5-carboxylate + NAD+ + 2 H2O <=> L-erythro-4-Hydroxyglutamate + NADH + H+ (R04444, EC 1.2.1.88). Catalysed by RHH-type transcriptional regulator, proline utilization regulon repressor / proline dehydrogenase / delta 1-pyrroline-5-carboxylate dehydrogenase: BVIR_1444.
L-1-Pyrroline-3-hydroxy-5-carboxylate => L-erythro-4-Hydroxyglutamate. L-1-Pyrroline-3-hydroxy-5-carboxylate + NADP+ + 2 H2O <=> L-erythro-4-Hydroxyglutamate + NADPH + H+ (R04445, EC 1.2.1.88). Catalysed by RHH-type transcriptional regulator, proline utilization regulon repressor / proline dehydrogenase / delta 1-pyrroline-5-carboxylate dehydrogenase: BVIR_1444.

This pathway is Arginine and proline metabolism - Blastochloris viridis.
KEGG pathway bvr00330
Class: Metabolism > Amino acid metabolism

[Modules complete in this genome]
Proline biosynthesis, glutamate => proline (M00015)
Proline degradation, proline => glutamate (M00970)
